Mismatch repair - Aspergillus chevalieri
KEGG pathway ache03430
Organism: Aspergillus chevalieri (Eukaryotes > Fungi > Ascomycetes > Eurotiomycetes)
The steps and any description are KEGG's general ones. This genome's genes are matched to them by orthology.
Only part of this genome's gene assignments is listed here.
Class: Genetic Information Processing > Replication and repair

DNA mismatch repair (MMR) is a highly conserved biological pathway that plays a key role in maintaining genomic stability. MMR corrects DNA mismatches generated during DNA replication, thereby preventing mutations from becoming permanent in dividing cells. MMR also suppresses homologous recombination and was recently shown to play a role in DNA damage signaling. Defects in MMR are associated with genome-wide instability, predisposition to certain types of cancer including HNPCC, resistance to certain chemotherapeutic agents, and abnormalities in meiosis and sterility in mammalian systems. The Escherichia coli MMR pathway has been extensively studied and is well characterized. In E. coli, the mismatch-activated MutS-MutL-ATP complex licenses MutH to incise the nearest unmethylated GATC sequence. UvrD and an exonuclease generate a gap. This gap is filled by pol III and DNA ligase. The GATC sites are then methylated by Dam. Several human MMR proteins have been identified based on their homology to E. coli MMR proteins. These include human homologs of MutS and MutL. Although E. coli MutS and MutL proteins are homodimers, human MutS and MutL homologs are heterodimers. The role of hemimethylated dGATC sites as a signal for strand discrimination is not conserved from E. coli to human. Human MMR is presumed to be nick-directed in vivo, and is thought to discriminate daughter and template strands using a strand-specific nick.

## Genes
  POL3 (ACHE_60333A): DNA-directed DNA polymerase delta [K02327; EC 2.7.7.7]
  ACHE_20650S: uncharacterized protein [K03657; EC 5.6.2.4]
  POL30 (ACHE_11674A): proliferating cell nuclear antigen [K04802]
  RFA1 (ACHE_80227S): replication factor A1 [K07466]
  MLH1 (ACHE_41180A): DNA mismatch repair protein MLH1 [K08734]
  MSH2 (ACHE_20937A): DNA mismatch repair protein MSH2 [K08735]
  MSH3 (ACHE_40174A): DNA mismatch repair protein MSH3 [K08736]
  MSH6 (ACHE_11407A): DNA mismatch repair protein MSH6 [K08737]
  MLH3 (ACHE_20559S): DNA mismatch repair protein MLH3 [K08739]
  RFA2 (ACHE_60132A): replication factor A2 [K10739]
  EXO1 (ACHE_40417S): exonuclease 1 [K10746; EC 3.1.-.-]
  ACHE_50925A: uncharacterized protein [K10747; EC 6.5.1.1, 6.5.1.6, 6.5.1.7]
  ACHE_40877S: uncharacterized protein [K10754]
  RFC5 (ACHE_40874S): replication factor C (RF-C) subunit [K10756]
  ACHE_40752A: uncharacterized protein [K10858]
